Glycerolipid metabolism - Brassica oleracea (wild cabbage)
KEGG pathway boe00561
Organism: Brassica oleracea (wild cabbage) (Eukaryotes > Plants > Eudicots > Mustard family)
Derived from the reference map by orthology, which does not show that the pathway is active here.
Class: Metabolism > Lipid metabolism

Triacylglycerol biosynthesis (module M00089, complete in this genome):
Step 1: sn-Glycerol 3-phosphate => 1-Acyl-sn-glycerol 3-phosphate. sn-Glycerol 3-phosphate + Acyl-CoA <=> 1-Acyl-sn-glycerol 3-phosphate + CoA (R00851, EC 2.3.1.15). Catalysed by glycerol-3-phosphate O-acyltransferase: 106294462, 106307602, 106343336; glycerol-3-phosphate O-acyltransferase 3/4: 106318459, 106342268; glycerol-3-phosphate acyltransferase: 106293100, 106294683, 106294924, 106295238, 106311526, 106313268, 106316725, 106317070, 106329497, 106337253, 106342992, 106344119.
Step 2: 1-Acyl-sn-glycerol 3-phosphate => Phosphatidate. Phosphatidate + CoA <=> 1-Acyl-sn-glycerol 3-phosphate + Acyl-CoA (R02241, EC 2.3.1.51). Catalysed by 1-acyl-sn-glycerol-3-phosphate acyltransferase: 106301728; lysocardiolipin and lysophospholipid acyltransferase: 106300646, 106322546, 106343010, 106343096; lysophospholipid acyltransferase: 106320164, 106343142; lysophosphatidic acid acyltransferase / lysophosphatidylinositol acyltransferase: 106295839, 106296410, 106307353, 106328386; TAG lipase / steryl ester hydrolase / phospholipase A2 / LPA acyltransferase: 106299119, 106318006, 106320614, 106327147.
Step 3: Phosphatidate => 1,2-Diacyl-sn-glycerol. Phosphatidate + H2O <=> 1,2-Diacyl-sn-glycerol + Orthophosphate (R02239, EC 3.1.3.4). Catalysed by phosphatidate phosphatase LPIN: 106295751, 106319149, 106319175, 106342722; diacylglycerol diphosphate phosphatase / phosphatidate phosphatase: 106293935, 106295551, 106301944, 106309549, 106313039, 106331854.
Step 4: 1,2-Diacyl-sn-glycerol => Triacylglycerol. Triacylglycerol + CoA <=> 1,2-Diacyl-sn-glycerol + Acyl-CoA (R02251, EC 2.3.1.20). Catalysed by diacylglycerol O-acyltransferase 1: 106301685, 106313337; diacylglycerol O-acyltransferase 2, plant: 106302071, 106309763; diacylglycerol O-acyltransferase 3, plant: 106312528; diacylglycerol/phytol O-acyltransferase: 106296235, 106306606, 106318431, 106319585, 106319586, 106320215, 106340212.

Acylglycerol degradation (module M00098, complete in this genome):
Step 1: Triacylglycerol => 1,2-Diacyl-sn-glycerol. Triacylglycerol + H2O <=> 1,2-Diacyl-sn-glycerol + Fatty acid (R02250, EC 3.1.1.3). Catalysed by TAG lipase / steryl ester hydrolase / phospholipase A2 / LPA acyltransferase: 106299119, 106318006, 106320614, 106327147.
Step 2: 1,2-Diacyl-sn-glycerol => 1-Acylglycerol. 1,2-Diacyl-sn-glycerol + H2O <=> 1-Acylglycerol + Fatty acid (R02687, EC 3.1.1.3). Catalysed by TAG lipase / steryl ester hydrolase / phospholipase A2 / LPA acyltransferase: 106299119, 106318006, 106320614, 106327147.
Step 3: 1-Acylglycerol => Glycerol. 1-Acylglycerol + H2O <=> Glycerol + Fatty acid (R01351, EC 3.1.1.23). Catalysed by acylglycerol lipase: 106297844, 106301066, 106307377, 106307388, 106307648, 106337495, 106340370, 106340452, 106341148.

Sulfoquinovosyldiacylglycerol (SQDG) biosynthesis, glucose-1P => SQDG (module M01048, complete in this genome):
Step 1: D-Glucose 1-phosphate => UDP-glucose. UTP + D-Glucose 1-phosphate <=> Diphosphate + UDP-glucose (R00289, EC 2.7.7.9). Catalysed by UTP---glucose-1-phosphate uridylyltransferase: 106311908.
Step 2: UDP-glucose => UDP-6-sulfoquinovose. UDP-glucose + Sulfite <=> UDP-6-sulfoquinovose + H2O (R05775, EC 3.13.1.1). Catalysed by UDP-sulfoquinovose synthase: 106306811, 106306866.
Step 3: UDP-6-sulfoquinovose + 1,2-Diacyl-sn-glycerol => Sulfoquinovosyldiacylglycerol. UDP-6-sulfoquinovose + 1,2-Diacyl-sn-glycerol <=> Sulfoquinovosyldiacylglycerol + UDP (R06867). Catalysed by sulfoquinovosyltransferase: 106313678, 106328148.

Further reactions:
- sn-Glycerol 3-phosphate => Glycerol. sn-Glycerol 3-phosphate + H2O <=> Glycerol + Orthophosphate (R00841, EC 3.1.3.21). Catalysed by (DL)-glycerol-3-phosphatase: 106301338, 106313377.
- Glycerol => sn-Glycerol 3-phosphate. ATP + Glycerol <=> ADP + sn-Glycerol 3-phosphate (R00847, EC 2.7.1.30). Catalysed by glycerol kinase: 106300810, 106300963, 106322839.
- 1-Acyl-sn-glycerol 3-phosphate => 1-Acylglycerol. 1-Acyl-sn-glycerol 3-phosphate + H2O <=> 1-Acylglycerol + Orthophosphate (R11527, EC 3.1.3.106). Catalysed by 2-lysophosphatidate phosphatase: 106343659.
- 1,2-Diacyl-sn-glycerol => Phosphatidate. ATP + 1,2-Diacyl-sn-glycerol <=> ADP + Phosphatidate (R02240, EC 2.7.1.107). Catalysed by diacylglycerol kinase (ATP): 106301187, 106303411, 106311809, 106315630, 106319005, 106319201, 106322830, 106327426, 106327427, 106328809, 106329392, 106336514.
- 1,2-Diacyl-3-beta-D-galactosyl-sn-glycerol => Digalactosyl-diacylglycerol. 1,2-Diacyl-3-beta-D-galactosyl-sn-glycerol + UDP-alpha-D-galactose <=> Digalactosyl-diacylglycerol + UDP (R04469, EC 2.4.1.241). Catalysed by digalactosyldiacylglycerol synthase: 106295179, 106318357.
- Digalactosyl-diacylglycerol => 1,2-Diacyl-3-beta-D-galactosyl-sn-glycerol. Digalactosyl-diacylglycerol + H2O <=> 1,2-Diacyl-3-beta-D-galactosyl-sn-glycerol + D-Galactose (R04470, EC 3.2.1.22). Catalysed by alpha-galactosidase: 106297579, 106312208, 106326722, 106327837, 106328866, 106331447.
- 1,2-Diacyl-3-beta-D-galactosyl-sn-glycerol => 1,2-Diacyl-3-O-[beta-D-galactosyl-(1->6)-beta-D-galactosyl]-sn-glycerol. 2 1,2-Diacyl-3-beta-D-galactosyl-sn-glycerol <=> 1,2-Diacyl-3-O-[beta-D-galactosyl-(1->6)-beta-D-galactosyl]-sn-glycerol + 1,2-Diacyl-sn-glycerol (R04472, EC 2.4.1.184). Catalysed by galactolipid galactosyltransferase: 106295846, 106328402.
- 1,2-Diacyl-sn-glycerol => 1,2-Diacyl-3-beta-D-galactosyl-sn-glycerol. UDP-alpha-D-galactose + 1,2-Diacyl-sn-glycerol <=> UDP + 1,2-Diacyl-3-beta-D-galactosyl-sn-glycerol (R02691, EC 2.4.1.46). Catalysed by 1,2-diacylglycerol 3-beta-galactosyltransferase: 106301258, 106316128, 106316193, 106325403.
- 1,2-Diacyl-sn-glycerol => Triacylglycerol. Phospholipid + 1,2-Diacyl-sn-glycerol <=> Lysophospholipid + Triacylglycerol (R05333, EC 2.3.1.158). Catalysed by phospholipid:diacylglycerol acyltransferase: 106318490, 106327439.
- D-Glyceraldehyde <=> D-Glycerate. D-Glyceraldehyde + NAD+ + H2O <=> D-Glycerate + NADH + H+ (R01752, EC 1.2.1.3). Catalysed by aldehyde dehydrogenase (NAD+): 106301303, 106311632, 106312040, 106312733, 106315472, 106323744, 106331291, 106343115, 106343132; aldehyde dehydrogenase family 7 member A1: 106297379, 106336455.
- D-Glycerate => 3-Phospho-D-glycerate. ATP + D-Glycerate <=> ADP + 3-Phospho-D-glycerate (R01514, EC 2.7.1.31). Catalysed by D-glycerate 3-kinase: 106300109, 106301110, 106320184.
- Glycerol <=> D-Glyceraldehyde. Glycerol + NADP+ <=> D-Glyceraldehyde + NADPH + H+ (R01041, EC 1.1.1.2). Catalysed by alcohol dehydrogenase (NADP+): 106332611, 106333355, 106341757, 106341760.

Compounds on the reference map, across all species:
UDP-glucose; Acyl-CoA; sn-Glycerol 3-phosphate; D-Glucose 1-phosphate; Glycerone phosphate; Glycerol; Fatty acid; Acyl-[acyl-carrier protein]; Glycerone; 3-Phospho-D-glycerate; D-Glycerate; Phosphatidate; Triacylglycerol; D-Glyceraldehyde; 2-Phospho-D-glycerate; 1,2-Diacyl-sn-glycerol; 1-Acyl-sn-glycerol 3-phosphate; 3-Hydroxypropanal; 1-Acylglycerol; Acyl phosphate; Propane-1,3-diol; 1,2-Diacyl-3-beta-D-galactosyl-sn-glycerol; 3-D-Glucosyl-1,2-diacylglycerol; 2-Acyl-3-O-(beta-D-galactosyl)-sn-glycerol; 1,2-Diacyl-3-[3-(alpha-D-N-acetylneuraminyl)-beta-D-galactosyl]-sn-glycerol; 3-beta-D-Galactosyl-sn-glycerol; Digalactosyl-diacylglycerol; Acyl1-monogalactosyl-diacylglycerol; Diglucosyldiacylglycerol; Glycerophosphoglycoglycerolipid; Lipoteichoic acid; 1,2-Diacyl-3-alpha-D-glucosyl-sn-glycerol; alpha-Kojibiosyldiacylglycerol; UDP-6-sulfoquinovose; Sulfoquinovosyldiacylglycerol; Glycerophosphoglycoglycerolipid; Lipoteichoic acid; 1,2-Diacyl-3-O-[beta-D-galactosyl-(1->6)-beta-D-galactosyl]-sn-glycerol

Modules complete in this genome:
- Acylglycerol degradation (M00098)
- Triacylglycerol biosynthesis (M00089)
- Sulfoquinovosyldiacylglycerol (SQDG) biosynthesis, glucose-1P => SQDG (M01048)

Related pathways:
- Glycolysis / Gluconeogenesis; Fatty acid degradation; Glycerophospholipid metabolism
